Organism: Trichophyton benhamiae CBS 112371. Proteins placed by automatic annotation (unreviewed entries).

Sub-pathway: L-serine from 3-phospho-D-glycerate
Step 1 of 3: phosphoglycerate dehydrogenase (EC 1.1.1.95). Genes: ARB_07891 (D4AUH4)
  (2R)-3-phosphoglycerate + NAD(+) = 3-phosphooxypyruvate + NADH + H(+) [RHEA:12641]
Step 1 of 3: phosphoglycerate dehydrogenase (EC 1.1.1.95); 2-oxoglutarate reductase (EC 1.1.1.399). Genes: ARB_00893 (D4AXG5)
  (2R)-3-phosphoglycerate + NAD(+) = 3-phosphooxypyruvate + NADH + H(+) [RHEA:12641]
  (R)-2-hydroxyglutarate + NAD(+) = 2-oxoglutarate + NADH + H(+) [RHEA:49612]
Step 2 of 3: phosphoserine transaminase (EC 2.6.1.52). Genes: ARB_04156 (D4AIQ9)
  O-phospho-L-serine + 2-oxoglutarate = 3-phosphooxypyruvate + L-glutamate [RHEA:14329]
  4-(phosphooxy)-L-threonine + 2-oxoglutarate = (R)-3-hydroxy-2-oxo-4-phosphooxybutanoate + L-glutamate [RHEA:16573]

Not placed at a step:
Other members. Genes: ARB_07275 (D4ASR0)

Pathway: L-serine biosynthesis (amino-acid biosynthesis) in Trichophyton benhamiae CBS 112371.
